A KEGG organism pathway
Organism: Monodelphis domestica (gray short-tailed opossum) (Eukaryotes > Animals > Mammals > Didelphimorphia)
The steps and any description are KEGG's general ones. This genome's genes are matched to them by orthology.

Reaction sequence 1
Step 1: 2-Oxoglutarate + Enzyme N6-(lipoyl)lysine => [Dihydrolipoyllysine-residue succinyltransferase] S-succinyldihydrolipoyllysine. 2-Oxoglutarate + Thiamin diphosphate <=> 3-Carboxy-1-hydroxypropyl-ThPP + CO2 (R00621, EC 1.2.4.2). Catalysed by 2-oxoglutarate dehydrogenase E1 component: OGDHL (100014951), OGDH (100617256). Then: 3-Carboxy-1-hydroxypropyl-ThPP + Enzyme N6-(lipoyl)lysine <=> [Dihydrolipoyllysine-residue succinyltransferase] S-succinyldihydrolipoyllysine + Thiamin diphosphate (R03316, EC 1.2.4.2). Catalysed by 2-oxoglutarate dehydrogenase E1 component: OGDHL, OGDH. Alternatively: 2-Oxoglutarate + Enzyme N6-(lipoyl)lysine <=> [Dihydrolipoyllysine-residue succinyltransferase] S-succinyldihydrolipoyllysine + CO2 (R01700, EC 1.2.4.2). Catalysed by 2-oxoglutarate dehydrogenase E1 component: OGDHL, OGDH.
Step 2: [Dihydrolipoyllysine-residue succinyltransferase] S-succinyldihydrolipoyllysine <=> Succinyl-CoA + Enzyme N6-(dihydrolipoyl)lysine. Succinyl-CoA + Enzyme N6-(dihydrolipoyl)lysine <=> CoA + [Dihydrolipoyllysine-residue succinyltransferase] S-succinyldihydrolipoyllysine (R02570, EC 2.3.1.61). Catalysed by 2-oxoglutarate dehydrogenase E2 component (dihydrolipoamide succinyltransferase): DLST (100018634).
Step 3: Enzyme N6-(dihydrolipoyl)lysine <=> Enzyme N6-(lipoyl)lysine. Enzyme N6-(dihydrolipoyl)lysine + NAD+ <=> Enzyme N6-(lipoyl)lysine + NADH + H+ (R07618, EC 1.8.1.4). Catalysed by dihydrolipoyl dehydrogenase: DLD (100010414).
Step 4: Succinyl-CoA <=> Succinate. GTP + Succinate + CoA <=> GDP + Orthophosphate + Succinyl-CoA (R00432, EC 6.2.1.4). Catalysed by succinyl-CoA synthetase alpha subunit: SUCLG1 (100030644); succinyl-CoA synthetase beta subunit: SUCLG2 (100019343), SUCLA2 (100029052). Alternatively: ITP + Succinate + CoA <=> IDP + Orthophosphate + Succinyl-CoA (R00727, EC 6.2.1.4). Catalysed by succinyl-CoA synthetase alpha subunit: SUCLG1; succinyl-CoA synthetase beta subunit: SUCLG2, SUCLA2.
Step 5: Succinate <=> Fumarate. Quinone + Succinate <=> Hydroquinone + Fumarate (R02164, EC 1.3.5.1). Catalysed by succinate dehydrogenase (ubiquinone) flavoprotein subunit: SDHA (751085); succinate dehydrogenase (ubiquinone) iron-sulfur subunit: SDHB (751078); succinate dehydrogenase (ubiquinone) cytochrome b560 subunit: SDHC (100032780).
Step 6: Fumarate <=> (S)-Malate. (S)-Malate <=> Fumarate + H2O (R01082, EC 4.2.1.2). Catalysed by fumarate hydratase, class II: FH (100027739).
Step 7: (S)-Malate <=> Oxaloacetate. (S)-Malate + NAD+ <=> Oxaloacetate + NADH + H+ (R00342, EC 1.1.1.37). Catalysed by malate dehydrogenase: MDH1 (100031872); malate dehydrogenase: MDH2 (100018146).

Reaction sequence 2 (genes listed for only part of it)
Step 1: Acetyl-CoA + Oxaloacetate <=> Citrate. Reaction R00351. No gene is listed for this step.
Step 2: Citrate <=> Isocitrate. Citrate <=> cis-Aconitate + H2O (R01325, EC 4.2.1.3). Catalysed by aconitate hydratase: ACO2 (100028766), ACO1 (100016997). Then: Isocitrate <=> cis-Aconitate + H2O (R01900, EC 4.2.1.3). Catalysed by aconitate hydratase: ACO2, ACO1. Alternatively: Citrate <=> Isocitrate (R01324, EC 4.2.1.3). Catalysed by aconitate hydratase: ACO2, ACO1.
Step 3: Isocitrate => 2-Oxoglutarate. Isocitrate + NADP+ <=> Oxalosuccinate + NADPH + H+ (R01899, EC 1.1.1.42). Catalysed by isocitrate dehydrogenase: IDH1 (751083), IDH2 (100015156). Then: Oxalosuccinate <=> 2-Oxoglutarate + CO2 (R00268, EC 1.1.1.42). Catalysed by isocitrate dehydrogenase: IDH1, IDH2. Alternatively: Isocitrate + NADP+ <=> 2-Oxoglutarate + CO2 + NADPH + H+ (R00267, EC 1.1.1.42). Catalysed by isocitrate dehydrogenase: IDH1, IDH2. Alternatively: Isocitrate + NAD+ <=> 2-Oxoglutarate + CO2 + NADH + H+ (R00709, EC 1.1.1.41). Catalysed by isocitrate dehydrogenase (NAD+): IDH3A (100012825), IDH3G (100027983), IDH3B (100017654).
Step 4: 2-Oxoglutarate + Enzyme N6-(lipoyl)lysine => [Dihydrolipoyllysine-residue succinyltransferase] S-succinyldihydrolipoyllysine. Reaction R00621 (OGDHL, OGDH), as in step 1 of reaction sequence 1. Then: Reaction R03316 (OGDHL, OGDH), as in step 1 of reaction sequence 1. Alternatively: Reaction R01700 (OGDHL, OGDH), as in step 1 of reaction sequence 1.
Step 5: [Dihydrolipoyllysine-residue succinyltransferase] S-succinyldihydrolipoyllysine <=> Succinyl-CoA + Enzyme N6-(dihydrolipoyl)lysine. Reaction R02570 (DLST), as in step 2 of reaction sequence 1.
Step 6: Enzyme N6-(dihydrolipoyl)lysine <=> Enzyme N6-(lipoyl)lysine. Reaction R07618 (DLD), as in step 3 of reaction sequence 1.
Step 7: Succinyl-CoA <=> Succinate. Reaction R00432 (SUCLG1, SUCLG2, SUCLA2), as in step 4 of reaction sequence 1. Alternatively: Reaction R00727 (SUCLG1, SUCLG2, SUCLA2), as in step 4 of reaction sequence 1.
Step 8: Succinate <=> Fumarate. Reaction R02164 (SDHA, SDHB, SDHC), as in step 5 of reaction sequence 1.
Step 9: Fumarate <=> (S)-Malate. Reaction R01082 (FH), as in step 6 of reaction sequence 1.
Step 10: (S)-Malate <=> Oxaloacetate. Reaction R00342 (MDH1, MDH2), as in step 7 of reaction sequence 1.

Further reactions
Acetyl-CoA + Oxaloacetate <=> Citrate. ATP + Citrate + CoA <=> ADP + Orthophosphate + Acetyl-CoA + Oxaloacetate (R00352, EC 2.3.3.8). Catalysed by ATP citrate (pro-S)-lyase: ACLY (100011977).

Compounds on the reference map, across all species
Pyruvate; Acetyl-CoA; 2-Oxoglutarate; Oxaloacetate; Succinate; Thiamin diphosphate; Phosphoenolpyruvate; Succinyl-CoA; Fumarate; (S)-Malate; Citrate; Isocitrate; cis-Aconitate; 2-(alpha-Hydroxyethyl)thiamine diphosphate; Oxalosuccinate; 3-Carboxy-1-hydroxypropyl-ThPP; Enzyme N6-(lipoyl)lysine; Enzyme N6-(dihydrolipoyl)lysine; [Dihydrolipoyllysine-residue succinyltransferase] S-succinyldihydrolipoyllysine; [Dihydrolipoyllysine-residue acetyltransferase] S-acetyldihydrolipoyllysine

The pathway described above: Citrate cycle (TCA cycle) - Monodelphis domestica (gray short-tailed opossum)
KEGG pathway mdo00020
Class: Metabolism > Carbohydrate metabolism

The citrate cycle (TCA cycle, Krebs cycle) is an important aerobic pathway for the final steps of the oxidation of carbohydrates and fatty acids. The cycle starts with acetyl-CoA, the activated form of acetate, derived from glycolysis and pyruvate oxidation for carbohydrates and from beta oxidation of fatty acids. The two-carbon acetyl group in acetyl-CoA is transferred to the four-carbon compound of oxaloacetate to form the six-carbon compound of citrate. In a series of reactions two carbons in citrate are oxidized to CO2 and the reaction pathway supplies NADH for use in the oxidative phosphorylation and other metabolic processes. The pathway also supplies important precursor metabolites including 2-oxoglutarate. At the end of the cycle the remaining four-carbon part is transformed back to oxaloacetate. According to the genome sequence data, many organisms seem to lack genes for the full cycle, but contain genes for specific segments.

Modules complete in this genome
Citrate cycle, second carbon oxidation, 2-oxoglutarate => oxaloacetate (M00011)
Gluconeogenesis, oxaloacetate => fructose-6P (M00003)
Pyruvate oxidation, pyruvate => acetyl-CoA (M00307)

Related pathways
Glycolysis / Gluconeogenesis; Ascorbate and aldarate metabolism; Fatty acid biosynthesis; Fatty acid elongation; Fatty acid degradation; Oxidative phosphorylation; Arginine biosynthesis; Alanine, aspartate and glutamate metabolism; Valine, leucine and isoleucine degradation; Tyrosine metabolism; D-Amino acid metabolism; Glyoxylate and dicarboxylate metabolism
